Organism: Oryza alta
Source: MapMan bin assignment (PLAZA 5.0)

ALA-ALIS flippase complex (40):
GWHGAZTO000195, GWHGAZTO008517, GWHGAZTO011739, GWHGAZTO016763, GWHGAZTO021831, GWHGAZTO023811, GWHGAZTO023812, GWHGAZTO023814, GWHGAZTO023879, GWHGAZTO027014, GWHGAZTO027015, GWHGAZTO029074, GWHGAZTO032302, GWHGAZTO035851, GWHGAZTO038488, GWHGAZTO039354, GWHGAZTO039984, GWHGAZTO040111, GWHGAZTO048314, GWHGAZTO052738, GWHGAZTO054459, GWHGAZTO060845, GWHGAZTO063820, GWHGAZTO068503, GWHGAZTO073988,
GWHGAZTO073989, GWHGAZTO073990, GWHGAZTO074072, GWHGAZTO076895, GWHGAZTO078708, GWHGAZTO078709, GWHGAZTO081373, GWHGAZTO084782, GWHGAZTO087201, GWHGAZTO088069, GWHGAZTO088764, GWHGAZTO088765, GWHGAZTO094902, GWHGAZTO097760, GWHGAZTO099132

Scramblase (2):
GWHGAZTO031245, GWHGAZTO080945

MapMan bin: Lipid metabolism > lipid trafficking > endoplasmic reticulum-plastid lipid transfer > phospholipid transverse translocation
Identifier: 5.8.2.1
Parent bin: Lipid metabolism > lipid trafficking > endoplasmic reticulum-plastid lipid transfer
Child terms with annotated genes: Lipid metabolism > lipid trafficking > endoplasmic reticulum-plastid lipid transfer > phospholipid transverse translocation > ALA-ALIS flippase complex (40); Lipid metabolism > lipid trafficking > endoplasmic reticulum-plastid lipid transfer > phospholipid transverse translocation > phospholipid scramblase (2)
